Organism: Paracidovorax valerianellae. Proteins placed by automatic annotation (unreviewed entries).

Member: cytochrome-c oxidase (EC 7.1.1.9). Genes: SAMN05192589_103268 (A0A1G6PN05), SAMN05192589_107201 (A0A1G6W1L5), SAMN05192589_11597 (A0A1G7C5G0)
  4 Fe(II)-[cytochrome c] + O2 + 8 H(+)(in) = 4 Fe(III)-[cytochrome c] + 2 H2O + 4 H(+)(out) [RHEA:11436]
Other members. Genes: SAMN05192589_11594 (A0A1G7C5B5)

Pathway: oxidative phosphorylation (energy metabolism) in Paracidovorax valerianellae.
